Pentose phosphate pathway in Brevibacterium siliguriense

Class: Carbohydrate degradation. Proteins placed by automatic annotation (unreviewed entries).

Sub-pathway: D-glyceraldehyde 3-phosphate and beta-D-fructose 6-phosphate from D-ribose 5-phosphate and D-xylulose 5-phosphate (non-oxidative stage)
Step 2 of 3: transaldolase (EC 2.2.1.2). Genes: tal (SAMN04489752_2211, A0A1H1U1J7)
  D-sedoheptulose 7-phosphate + D-glyceraldehyde 3-phosphate = D-erythrose 4-phosphate + beta-D-fructose 6-phosphate [RHEA:17053]

Sub-pathway: D-ribulose 5-phosphate from D-glucose 6-phosphate (oxidative stage)
Step 3 of 3: phosphogluconate dehydrogenase (NADP(+)-dependent, decarboxylating) (EC 1.1.1.44). Genes: SAMN04489752_1442 (A0A1H1R6U4)
  6-phospho-D-gluconate + NADP(+) = D-ribulose 5-phosphate + CO2 + NADPH [RHEA:10116]
